# External stimuli response > drought > stomatal closure signalling > calcium sensor (CAS)

Organism: Saccharum spontaneum
Source: MapMan bin assignment (PLAZA 5.0)

Genes assigned to this bin (3):
- Sspon.04G0004350-1A
- Sspon.04G0004350-2C
- Sspon.04G0004350-3D

Identifier: 26.5.1.2
Parent bin: External stimuli response > drought > stomatal closure signalling
